# Protein export - Neisseria subflava
KEGG pathway nsf03060
Organism: Neisseria subflava (Prokaryotes > Bacteria > Betaproteobacteria > Neisseria)
Derived from the reference map by orthology, which does not show that the pathway is active here.
Class: Genetic Information Processing > Folding, sorting and degradation

The protein export is the active transport of proteins from the cytoplasm to the exterior of the cell, or to the periplasmic compartment in Gram-negative bacteria. The sec dependent pathway is the general protein export system that transports newly synthesized proteins into or across the cell membrane. The translocation channel is formed from a conserved trimeric membrane protein complex, called the Sec61/SecY complex. The twin-arginine translocation (Tat) pathway is another protein transport system that transports folded proteins in bacteria, archaea, and chloroplasts. Many Tat systems comprise three functionally different membrane proteins, TatA, TatB, and TatC, but TatA and TatE seem to have overlapping functions, with TatA having by far the more important role.

## Genes
- secY (FAH66_08685): preprotein translocase subunit SecY [K03076]
- secE (FAH66_08855): preprotein translocase subunit SecE [K03073]
- secG (FAH66_07935): preprotein translocase subunit SecG [K03075]
- secD (FAH66_01390): protein translocase subunit SecD [K03072]
- secF (FAH66_01395): protein translocase subunit SecF [K03074]
- yajC (FAH66_01385): preprotein translocase subunit YajC [K03210]
- yidC (FAH66_10750): membrane protein insertase YidC [K03217]
- secA (FAH66_00525): preprotein translocase subunit SecA [K03070; EC 7.4.2.8]
- secB (FAH66_01830): protein-export chaperone SecB [K03071]
- FAH66_08285: signal recognition particle protein [K03106; EC 3.6.5.4]
- ffs (FAH66_04285): signal recognition particle sRNA small type [K01983]
- ftsY (FAH66_09370): signal recognition particle-docking protein FtsY [K03110]
- tatA (FAH66_00715): Sec-independent protein translocase subunit TatA [K03116]
- tatB (FAH66_00720): twin-arginine translocase subunit TatB [K03117]
- tatC (FAH66_00725): twin-arginine translocase subunit TatC [K03118]
- lepB (FAH66_05510): signal peptidase I [K03100; EC 3.4.21.89]
- FAH66_07310: lipoprotein signal peptidase [K03101; EC 3.4.23.36]
